A KEGG organism pathway
Organism: Pseudomonas fulva (Prokaryotes > Bacteria > other Gammaproteobacteria > Pseudomonas)
Projected from a reference pathway through KEGG orthologs, so not all of it need apply to this organism.

[Interactions and regulation (reference wiring, genes placed by orthology)]
Psefu_0606 [fruB]/Psefu_2204 [fruB] activates Psefu_0608 [fruA] by phosphorylation.
Psefu_0607 [fruK] is linked to beta-D-Fructose 1,6-bisphosphate (relation type not given).
Psefu_4278 [ptsP] activates Psefu_3679 [ptsO] by phosphorylation.
Psefu_3679 [ptsO] activates Psefu_3677 [ptsN] by phosphorylation.
Nitrogen is linked to Psefu_3677 [ptsN] (relation type not given).
alpha,alpha-Trehalose is linked to Psefu_2202 [treB] (relation type not given).
Psefu_2202 [treB] is linked to alpha,alpha'-Trehalose 6-phosphate (relation type not given).

[Genes]
Psefu_2202: PTS system, trehalose-specific IIBC subunit [K02819; EC 2.7.1.201]
Psefu_0606: phosphoenolpyruvate-protein phosphotransferase [K23993; EC 2.7.3.9, 2.7.1.202]
Psefu_2204: phosphoenolpyruvate-protein phosphotransferase [K23993; EC 2.7.3.9, 2.7.1.202]
Psefu_0608: PTS system, fructose subfamily, IIC subunit [K02770; EC 2.7.1.202]
Psefu_0607: 1-phosphofructokinase [K00882; EC 2.7.1.56]
Psefu_4278: PTSINtr with GAF domain, PtsP [K08484; EC 2.7.3.9]
Psefu_3679: Phosphotransferase system, phosphocarrier protein HPr [K08485]
Psefu_3677: PTS IIA-like nitrogen-regulatory protein PtsN [K02806; EC 2.7.1.-]

This pathway is Phosphotransferase system (PTS) - Pseudomonas fulva.
KEGG pathway pfv02060
Class: Environmental Information Processing > Membrane transport
